Organism: Rhizobium skierniewicense. Proteins placed by automatic annotation (unreviewed entries).

Sub-pathway: L-histidine from 5-phospho-alpha-D-ribose 1-diphosphate
Step 1 of 9: ATP phosphoribosyltransferase (EC 2.4.2.17). Genes: hisG (GGQ73_000831, A0A7W6C4Z3)
  1-(5-phospho-beta-D-ribosyl)-ATP + diphosphate = 5-phospho-alpha-D-ribose 1-diphosphate + ATP [RHEA:18473]
Step 2 of 9: phosphoribosyl-ATP diphosphatase (EC 3.6.1.31). Genes: hisE (GGQ73_002502, A0A7W6G2K2)
  1-(5-phospho-beta-D-ribosyl)-ATP + H2O = 1-(5-phospho-beta-D-ribosyl)-5'-AMP + diphosphate + H(+) [RHEA:22828]
Step 3 of 9: phosphoribosyl-AMP cyclohydrolase (EC 3.5.4.19); phosphoribosyl-ATP diphosphatase (EC 3.6.1.31). Genes: hisI (GGQ73_003561, A0A7W6CBZ8)
  1-(5-phospho-beta-D-ribosyl)-5'-AMP + H2O = 1-(5-phospho-beta-D-ribosyl)-5-[(5-phospho-beta-D-ribosylamino)methylideneamino]imidazole-4-carboxamide [RHEA:20049]
  1-(5-phospho-beta-D-ribosyl)-ATP + H2O = 1-(5-phospho-beta-D-ribosyl)-5'-AMP + diphosphate + H(+) [RHEA:22828]
Step 4 of 9: 1-(5-phosphoribosyl)-5-[(5-phosphoribosylamino)methylideneamino]imidazole-4-carboxamide isomerase (EC 5.3.1.16). Genes: hisA (GGQ73_002504, A0A7W6G3I2)
  1-(5-phospho-beta-D-ribosyl)-5-[(5-phospho-beta-D-ribosylamino)methylideneamino]imidazole-4-carboxamide = 5-[(5-phospho-1-deoxy-D-ribulos-1-ylimino)methylamino]-1-(5-phospho-beta-D-ribosyl)imidazole-4-carboxamide [RHEA:15469]
Step 5 of 9: imidazole glycerol-phosphate synthase (EC 4.3.2.10). Genes: hisF (GGQ73_002503, A0A7W6G292)
  5-[(5-phospho-1-deoxy-D-ribulos-1-ylimino)methylamino]-1-(5-phospho-beta-D-ribosyl)imidazole-4-carboxamide + L-glutamine = D-erythro-1-(imidazol-4-yl)glycerol 3-phosphate + 5-amino-1-(5-phospho-beta-D-ribosyl)imidazole-4-carboxamide + L-glutamate + H(+) [RHEA:24793]
Step 5 of 9: imidazole glycerol-phosphate synthase (EC 4.3.2.10); glutaminase (EC 3.5.1.2). Genes: hisH (GGQ73_002505, A0A7W6G284)
  5-[(5-phospho-1-deoxy-D-ribulos-1-ylimino)methylamino]-1-(5-phospho-beta-D-ribosyl)imidazole-4-carboxamide + L-glutamine = D-erythro-1-(imidazol-4-yl)glycerol 3-phosphate + 5-amino-1-(5-phospho-beta-D-ribosyl)imidazole-4-carboxamide + L-glutamate + H(+) [RHEA:24793]
  L-glutamine + H2O = L-glutamate + NH4(+) [RHEA:15889]
Step 6 of 9: imidazoleglycerol-phosphate dehydratase (EC 4.2.1.19). Genes: hisB (GGQ73_002507, A0A7W6C8V4)
  D-erythro-1-(imidazol-4-yl)glycerol 3-phosphate = 3-(imidazol-4-yl)-2-oxopropyl phosphate + H2O [RHEA:11040]
Step 7 of 9: histidinol-phosphate transaminase (EC 2.6.1.9). Genes: hisC (GGQ73_004142, A0A7W6G3G0)
  L-histidinol phosphate + 2-oxoglutarate = 3-(imidazol-4-yl)-2-oxopropyl phosphate + L-glutamate [RHEA:23744]
Step 8 of 9: histidinol-phosphatase (EC 3.1.3.15). Genes: GGQ73_002075 (A0A7W6G265)
  L-histidinol phosphate + H2O = L-histidinol + phosphate [RHEA:14465]
Step 9 of 9: histidinol dehydrogenase (EC 1.1.1.23). Genes: hisD (GGQ73_000751, A0A7W6G1S7)
  L-histidinol + 2 NAD(+) + H2O = L-histidine + 2 NADH + 3 H(+) [RHEA:20641]

Not placed at a step:
Other members. Genes: hisZ (GGQ73_000830, A0A7W6C370)

Pathway: L-histidine biosynthesis (amino-acid biosynthesis) in Rhizobium skierniewicense.
